Organism: Glycine soja. Proteins placed by automatic annotation (unreviewed entries).

Sub-pathway: agmatine from L-arginine
Step 1 of 1: arginine decarboxylase (EC 4.1.1.19). Genes: D0Y65_013374 (A0A445K2V3), D0Y65_008399 (A0A445KTS5)
  L-arginine + H(+) = agmatine + CO2 [RHEA:17641]

Pathway: agmatine biosynthesis (amine and polyamine biosynthesis) in Glycine soja.
